Pathway: Bacterial invasion of epithelial cells - Streptococcus merionis
KEGG pathway smen05100
Organism: Streptococcus merionis (Prokaryotes > Bacteria > Bacilli > Streptococcus)
Genes are placed on KEGG's reference pathway by orthology. The organism may not use every step.
Class: Human Diseases > Infectious disease: bacterial

Many pathogenic bacteria can invade phagocytic and non-phagocytic cells and colonize them intracellularly, then become disseminated to other cells. Invasive bacteria induce their own uptake by non-phagocytic host cells (e.g. epithelial cells) using two mechanisms referred to as zipper model and trigger model. Listeria, Staphylococcus, Streptococcus, and Yersinia are examples of bacteria that enter using the zipper model. These bacteria express proteins on their surfaces that interact with cellular receptors, initiating signalling cascades that result in close apposition of the cellular membrane around the entering bacteria. Shigella and Salmonella are the examples of bacteria entering cells using the trigger model. These bacteria use type III secretion systems to inject protein effectors that interact with the actin cytoskeleton.

Genes:
pfbA (SAMEA4412692_1201): cell wall surface anchor family protein [K13925]
sof (SAMEA4412692_1140): Serum opacity factor [K13734]
